Organism: Camelina sativa
Source: PlantRegMap
Method: promoter motif matches that lie in conserved elements or pass the FunTFBS conservation filter

Targets with a functional binding site (FunTFBS) (1402):
Csa00430s060, Csa00430s110, Csa00441s060, Csa00441s070, Csa00532s190, Csa00532s200, Csa00535s140, Csa00668s020, Csa01g001950, Csa01g002640, Csa01g002650, Csa01g003380, Csa01g005140, Csa01g006010, Csa01g007740, Csa01g008270, Csa01g009270, Csa01g009670, Csa01g009680, Csa01g010320, Csa01g010490, Csa01g011070, Csa01g011080, Csa01g011260, Csa01g012980,
Csa01g015420, Csa01g015430, Csa01g015850, Csa01g016580, Csa01g016600, Csa01g017410, Csa01g017520, Csa01g017610, Csa01g017750, Csa01g017820, Csa01g018120, Csa01g018190, Csa01g018250, Csa01g018680, Csa01g019730, Csa01g020260, Csa01g020740, Csa01g021190, Csa01g021880, Csa01g022810, Csa01g023320, Csa01g025090, Csa01g025630, Csa01g027240, Csa01g027520,
Csa01g029600, Csa01g030480, Csa01g030740, Csa01g031980, Csa01g034880, Csa01g036210, Csa01g038360, Csa01g038370, Csa01g039670, Csa01g039680, Csa01g039770, Csa01g039810, Csa01g041430, Csa01g041570, Csa01g041580, Csa01g041830, Csa01g042060, Csa01g043980, Csa01g044170, Csa01g044180, Csa02g001520, Csa02g002240, Csa02g004920, Csa02g004960, Csa02g005280,
Csa02g006260, Csa02g007580, Csa02g007970, Csa02g010940, Csa02g011030, Csa02g015770, Csa02g016090, Csa02g020310, Csa02g020400, Csa02g026870, Csa02g028430, Csa02g029640, Csa02g032140, Csa02g033690, Csa02g035130, Csa02g037670, Csa02g037680, Csa02g037960, Csa02g037970, Csa02g041670, Csa02g041750, Csa02g042880, Csa02g042890, Csa02g043420, Csa02g045060,
Csa02g045330, Csa02g045340, Csa02g046510, Csa02g049260, Csa02g049760, Csa02g049810, Csa02g051740, Csa02g051990, Csa02g055300, Csa02g057580, Csa02g058190, Csa02g058200, Csa02g058760, Csa02g059070, Csa02g059120, Csa02g062630, Csa02g064100, Csa02g064110, Csa02g065470, Csa02g065480, Csa02g065730, Csa02g065740, Csa02g065770, Csa02g066980, Csa02g068360,
Csa02g069760, Csa02g069850, Csa02g069970, Csa02g069980, Csa02g071540, Csa02g071550, Csa02g071600, Csa02g072910, Csa02g073520, Csa02g073570, Csa02g073580, Csa02g073590, Csa02g073870, Csa02g073940, Csa02g073950, Csa02g074510, Csa02g074790, Csa02g074920, Csa02g075190, Csa02g075450, Csa02g075940, Csa02g076190, Csa02g076690, Csa02g076700, Csa03g001610,
Csa03g001970, Csa03g002760, Csa03g004150, Csa03g005080, Csa03g006480, Csa03g009860, Csa03g010060, Csa03g011320, Csa03g011830, Csa03g011840, Csa03g013500, Csa03g014090, Csa03g014600, Csa03g015120, Csa03g017420, Csa03g017590, Csa03g018940, Csa03g018950, Csa03g019080, Csa03g019580, Csa03g020460, Csa03g020470, Csa03g020880, Csa03g022700, Csa03g022790,
Csa03g022860, Csa03g023030, Csa03g023040, Csa03g023140, Csa03g023300, Csa03g023570, Csa03g023740, Csa03g023820, Csa03g023830, Csa03g023950, Csa03g023960, Csa03g024090, Csa03g024120, Csa03g024750, Csa03g025040, Csa03g025260, Csa03g025370, Csa03g025680, Csa03g025750, Csa03g026450, Csa03g026610, Csa03g028410, Csa03g028870, Csa03g029260, Csa03g029550,
Csa03g030100, Csa03g031150, Csa03g031210, Csa03g031740, Csa03g033490, Csa03g033500, Csa03g036930, Csa03g036940, Csa03g036970, Csa03g036980, Csa03g038630, Csa03g039180, Csa03g046640, Csa03g046950, Csa03g052990, Csa03g055530, Csa03g056130, Csa03g056450, Csa03g056740, Csa03g059230, Csa03g059240, Csa03g059390, Csa03g060300, Csa03g060340, Csa03g060970,
Csa03g061070, Csa03g061710, Csa03g062060, Csa03g062120, Csa03g062150, Csa04g007920, Csa04g009520, Csa04g016640, Csa04g031120, Csa04g033470, Csa04g033640, Csa04g036580, Csa04g037630, Csa04g038940, Csa04g038980, Csa04g039410, Csa04g039870, Csa04g039890, Csa04g040220, Csa04g040800, Csa04g040830, Csa04g041920, Csa04g042000, Csa04g042560, Csa04g042770,
Csa04g042780, Csa04g043990, Csa04g044010, Csa04g044030, Csa04g044040, Csa04g044390, Csa04g049710, Csa04g049890, Csa04g050120, Csa04g050160, Csa04g050440, Csa04g051490, Csa04g051920, Csa04g052070, Csa04g052250, Csa04g052300, Csa04g053150, Csa04g053520, Csa04g053880, Csa04g053960, Csa04g054110, Csa04g054380, Csa04g054750, Csa04g054840, Csa04g057280,
Csa04g057320, Csa04g057700, Csa04g058120, Csa04g059140, Csa04g060940, Csa04g062500, Csa04g063300, Csa04g063360, Csa04g063550, Csa04g063720, Csa04g064960, Csa04g065570, Csa04g065740, Csa04g065920, Csa04g067900, Csa05g001360, Csa05g001760, Csa05g001770, Csa05g002360, Csa05g002370, Csa05g002900, Csa05g002910, Csa05g003300, Csa05g003530, Csa05g003540,
Csa05g003840, Csa05g005540, Csa05g005620, Csa05g007150, Csa05g009680, Csa05g009720, Csa05g012330, Csa05g012710, Csa05g013010, Csa05g013670, Csa05g014120, Csa05g014640, Csa05g014680, Csa05g015120, Csa05g015300, Csa05g016120, Csa05g016600, Csa05g016610, Csa05g017400, Csa05g017450, Csa05g017660, Csa05g017850, Csa05g018950, Csa05g018970, Csa05g020650,
Csa05g020840, Csa05g021060, Csa05g023110, Csa05g026880, Csa05g026890, Csa05g032040, Csa05g034580, Csa05g041280, Csa05g041310, Csa05g044950, Csa05g062130, Csa05g062140, Csa05g063400, Csa05g067360, Csa05g085760, Csa05g087700, Csa05g089580, Csa05g092710, Csa05g092800, Csa05g092940, Csa05g092950, Csa05g093450, Csa05g093610, Csa05g093640, Csa05g093910,
Csa05g094320, Csa05g094480, Csa05g094920, Csa06g006010, Csa06g006890, Csa06g009650, Csa06g012620, Csa06g019730, Csa06g019770, Csa06g019780, Csa06g022150, Csa06g022530, Csa06g022620, Csa06g022630, Csa06g022640, Csa06g022650, Csa06g024950, Csa06g025400, Csa06g025610, Csa06g025660, Csa06g025670, Csa06g025890, Csa06g026000, Csa06g026010, Csa06g026020,
Csa06g027470, Csa06g027840, Csa06g027940, Csa06g028100, Csa06g028110, Csa06g028300, Csa06g028680, Csa06g029170, Csa06g030330, Csa06g030850, Csa06g033250, Csa06g033270, Csa06g037090, Csa06g037800, Csa06g039220, Csa06g039260, Csa06g039930, Csa06g039940, Csa06g041140, Csa06g041310, Csa06g041350, Csa06g043120, Csa06g043330, Csa06g043500, Csa06g043940,
Csa06g044130, Csa06g044720, Csa06g044780, Csa06g044890, Csa06g047440, Csa06g048250, Csa06g048690, Csa06g048700, Csa06g048790, Csa06g049550, Csa06g051000, Csa06g051820, Csa06g052130, Csa06g052140, Csa06g052150, Csa06g053300, Csa06g054310, Csa06g054340, Csa07g001070, Csa07g002370, Csa07g002880, Csa07g003340, Csa07g003900, Csa07g003910, Csa07g004040,
Csa07g005450, Csa07g008720, Csa07g011620, Csa07g012470, Csa07g013290, Csa07g013320, Csa07g013330, Csa07g014840, Csa07g016060, Csa07g016360, Csa07g019270, Csa07g023670, Csa07g023730, Csa07g026040, Csa07g026210, Csa07g026230, Csa07g035780, Csa07g036300, Csa07g038290, Csa07g039610, Csa07g040190, Csa07g040200, Csa07g046160, Csa07g046170, Csa07g046520,
Csa07g051260, Csa07g051940, Csa07g052080, Csa07g052090, Csa07g052330, Csa07g052980, Csa07g053410, Csa07g053420, Csa07g053430, Csa07g053690, Csa07g054050, Csa07g054420, Csa07g056460, Csa07g056480, Csa07g057900, Csa07g057910, Csa07g058110, Csa07g058520, Csa07g058530, Csa07g061040, Csa07g062260, Csa07g062550, Csa07g063440, Csa07g064730, Csa08g001570,
Csa08g001980, Csa08g002670, Csa08g004690, Csa08g004810, Csa08g004980, Csa08g006530, Csa08g007570, Csa08g007650, Csa08g008200, Csa08g008550, Csa08g008880, Csa08g008940, Csa08g008950, Csa08g010010, Csa08g010030, Csa08g010860, Csa08g010870, Csa08g010930, Csa08g011380, Csa08g013730, Csa08g013740, Csa08g017210, Csa08g022700, Csa08g022710, Csa08g022940,
Csa08g023720, Csa08g035070, Csa08g043570, Csa08g044230, Csa08g049200, Csa08g049830, Csa08g050410, Csa08g052730, Csa08g053190, Csa08g053200, Csa08g053490, Csa08g053780, Csa08g054030, Csa08g055590, Csa08g055660, Csa08g056520, Csa08g057070, Csa08g057150, Csa08g057650, Csa08g059070, Csa08g059980, Csa08g060300, Csa08g060560, Csa08g060580, Csa08g060880,
Csa08g061460, Csa08g061800, Csa08g061810, Csa08g062380, Csa08g062390, Csa08g062490, Csa08g062500, Csa08g062530, Csa08g062560, Csa08g062910, Csa08g063100, Csa08g063420, Csa09g002520, Csa09g009780, Csa09g013010, Csa09g019720, Csa09g040880, Csa09g041040, Csa09g041100, Csa09g045360, Csa09g046630, Csa09g048600, Csa09g050020, Csa09g050030, Csa09g053080,
Csa09g058220, Csa09g058860, Csa09g059100, Csa09g059110, Csa09g061260, Csa09g061300, Csa09g061840, Csa09g062650, Csa09g064440, Csa09g064670, Csa09g064790, Csa09g067720, Csa09g068410, Csa09g070000, Csa09g070040, Csa09g070050, Csa09g070460, Csa09g071860, Csa09g072290, Csa09g072300, Csa09g073980, Csa09g079020, Csa09g079310, Csa09g079320, Csa09g079670,
Csa09g079790, Csa09g082720, Csa09g084000, Csa09g085440, Csa09g085890, Csa09g086330, Csa09g086340, Csa09g086350, Csa09g086550, Csa09g087650, Csa09g087660, Csa09g087670, Csa09g087890, Csa09g088130, Csa09g091630, Csa09g091640, Csa09g093070, Csa09g093210, Csa09g093260, Csa09g093560, Csa09g093660, Csa09g093670, Csa09g095630, Csa09g096770, Csa10g001050,
Csa10g001060, Csa10g001430, Csa10g001850, Csa10g002790, Csa10g003060, Csa10g003770, Csa10g004290, Csa10g004500, Csa10g004510, Csa10g004530, Csa10g004650, Csa10g006210, Csa10g006890, Csa10g007030, Csa10g007310, Csa10g007320, Csa10g007410, Csa10g007490, Csa10g007640, Csa10g007970, Csa10g007980, Csa10g008790, Csa10g010190, Csa10g010210, Csa10g011390,
Csa10g011750, Csa10g012670, Csa10g013140, Csa10g013210, Csa10g013820, Csa10g015390, Csa10g016470, Csa10g017290, Csa10g017330, Csa10g017490, Csa10g018070, Csa10g018190, Csa10g019130, Csa10g019500, Csa10g020160, Csa10g020170, Csa10g020300, Csa10g020350, Csa10g020360, Csa10g021840, Csa10g021880, Csa10g022100, Csa10g022110, Csa10g022130, Csa10g022140,
Csa10g023100, Csa10g024470, Csa10g025250, Csa10g027850, Csa10g028900, Csa10g029170, Csa10g029430, Csa10g029590, Csa10g029650, Csa10g029660, Csa10g031080, Csa10g031120, Csa10g031690, Csa10g031710, Csa10g031970, Csa10g032100, Csa10g032850, Csa10g033250, Csa10g033320, Csa10g040250, Csa10g042420, Csa10g046990, Csa10g049170, Csa10g049490, Csa10g049620,
Csa10g051760, Csa11g001120, Csa11g001140, Csa11g002040, Csa11g002450, Csa11g003170, Csa11g004060, Csa11g004220, Csa11g004230, Csa11g005060, Csa11g005830, Csa11g005940, Csa11g006600, Csa11g006610, Csa11g007050, Csa11g007060, Csa11g007070, Csa11g007080, Csa11g007090, Csa11g007100, Csa11g007270, Csa11g007280, Csa11g008750, Csa11g009020, Csa11g009660,
Csa11g010450, Csa11g010870, Csa11g011020, Csa11g011030, Csa11g011600, Csa11g012060, Csa11g012250, Csa11g012740, Csa11g014780, Csa11g014960, Csa11g015060, Csa11g016700, Csa11g017020, Csa11g017630, Csa11g017940, Csa11g018940, Csa11g018950, Csa11g019090, Csa11g019740, Csa11g019860, Csa11g021250, Csa11g023180, Csa11g023190, Csa11g023320, Csa11g023430,
Csa11g030310, Csa11g030320, Csa11g030450, Csa11g033440, Csa11g033850, Csa11g033890, Csa11g033900, Csa11g035530, Csa11g037170, Csa11g037200, Csa11g037210, Csa11g038710, Csa11g041530, Csa11g046640, Csa11g050940, Csa11g053430, Csa11g055740, Csa11g057490, Csa11g059020, Csa11g059030, Csa11g059630, Csa11g062790, Csa11g062800, Csa11g064300, Csa11g064620,
Csa11g066490, Csa11g068120, Csa11g068130, Csa11g070600, Csa11g071050, Csa11g071130, Csa11g071290, Csa11g071860, Csa11g074050, Csa11g077010, Csa11g078330, Csa11g081620, Csa11g081800, Csa11g082470, Csa11g082640, Csa11g082650, Csa11g083870, Csa11g084790, Csa11g084800, Csa11g084890, Csa11g085100, Csa11g085260, Csa11g085270, Csa11g085320, Csa11g086030,
Csa11g088040, Csa11g088300, Csa11g088810, Csa11g089220, Csa11g089470, Csa11g089510, Csa11g089540, Csa11g091170, Csa11g091750, Csa11g092180, Csa11g092190, Csa11g093030, Csa11g093570, Csa11g093580, Csa11g093770, Csa11g093780, Csa11g098630, Csa11g100440, Csa11g101560, Csa11g101650, Csa11g101930, Csa11g102140, Csa11g102300, Csa11g102310, Csa11g102360,
Csa11g102610, Csa11g102730, Csa11g102980, Csa11g103090, Csa11g103100, Csa11g104140, Csa11g104400, Csa12g001080, Csa12g001090, Csa12g001490, Csa12g001930, Csa12g002500, Csa12g002610, Csa12g003060, Csa12g003280, Csa12g003970, Csa12g004540, Csa12g004750, Csa12g004770, Csa12g004860, Csa12g007590, Csa12g007650, Csa12g007660, Csa12g008350, Csa12g008770,
Csa12g008780, Csa12g008930, Csa12g008940, Csa12g009460, Csa12g009720, Csa12g011360, Csa12g013160, Csa12g013610, Csa12g013760, Csa12g013810, Csa12g015990, Csa12g016360, Csa12g020660, Csa12g020820, Csa12g023170, Csa12g023180, Csa12g023400, Csa12g024730, Csa12g024740, Csa12g025240, Csa12g025550, Csa12g026540, Csa12g026580, Csa12g026590, Csa12g029340,
Csa12g033760, Csa12g033770, Csa12g034430, Csa12g034710, Csa12g036790, Csa12g037120, Csa12g037130, Csa12g037150, Csa12g037160, Csa12g042140, Csa12g045530, Csa12g047030, Csa12g047040, Csa12g051140, Csa12g051650, Csa12g051900, Csa12g053140, Csa12g053150, Csa12g054180, Csa12g054190, Csa12g056720, Csa12g056970, Csa12g057020, Csa12g057420, Csa12g060220,
Csa12g062900, Csa12g062950, Csa12g063040, Csa12g063240, Csa12g069390, Csa12g073210, Csa12g077640, Csa12g078260, Csa12g078270, Csa12g079820, Csa12g081790, Csa12g082060, Csa13g001140, Csa13g001460, Csa13g001620, Csa13g002020, Csa13g002030, Csa13g002130, Csa13g002140, Csa13g002580, Csa13g002810, Csa13g003030, Csa13g003170, Csa13g003670, Csa13g006410,
Csa13g007270, Csa13g007380, Csa13g008840, Csa13g009300, Csa13g009380, Csa13g009890, Csa13g010700, Csa13g010710, Csa13g010760, Csa13g010770, Csa13g013570, Csa13g014320, Csa13g014530, Csa13g015680, Csa13g017320, Csa13g017610, Csa13g017630, Csa13g018260, Csa13g018310, Csa13g018320, Csa13g019170, Csa13g019190, Csa13g019410, Csa13g019500, Csa13g019550,
Csa13g019560, Csa13g020580, Csa13g021270, Csa13g021280, Csa13g021340, Csa13g022880, Csa13g022890, Csa13g027500, Csa13g028920, Csa13g030620, Csa13g031140, Csa13g033950, Csa13g036440, Csa13g043140, Csa13g047630, Csa13g047830, Csa13g048020, Csa13g048090, Csa13g048480, Csa13g050120, Csa13g050150, Csa13g052970, Csa13g053560, Csa13g053600, Csa13g054340,
Csa13g055230, Csa13g055400, Csa13g055410, Csa13g055980, Csa13g056180, Csa13g056930, Csa13g057010, Csa14g002030, Csa14g002760, Csa14g003210, Csa14g005000, Csa14g005100, Csa14g006150, Csa14g006390, Csa14g007610, Csa14g007620, Csa14g007820, Csa14g009300, Csa14g009850, Csa14g009860, Csa14g010770, Csa14g011340, Csa14g011350, Csa14g011580, Csa14g012130,
Csa14g013680, Csa14g013950, Csa14g015050, Csa14g016810, Csa14g017590, Csa14g018280, Csa14g018880, Csa14g020390, Csa14g021310, Csa14g021740, Csa14g023330, Csa14g023900, Csa14g024180, Csa14g024360, Csa14g024560, Csa14g024660, Csa14g024800, Csa14g024930, Csa14g025250, Csa14g025260, Csa14g025380, Csa14g025500, Csa14g025510, Csa14g025870, Csa14g026090,
Csa14g026690, Csa14g027040, Csa14g027110, Csa14g027950, Csa14g028050, Csa14g028060, Csa14g032850, Csa14g036010, Csa14g042560, Csa14g042570, Csa14g047070, Csa14g048580, Csa14g049320, Csa14g054310, Csa14g054450, Csa14g055240, Csa14g057490, Csa14g059090, Csa14g060470, Csa14g060480, Csa14g061640, Csa14g061860, Csa14g061870, Csa14g063520, Csa14g063540,
Csa14g064290, Csa14g064400, Csa14g065020, Csa14g065030, Csa14g067320, Csa14g067400, Csa15g002000, Csa15g002190, Csa15g002700, Csa15g003520, Csa15g003630, Csa15g006450, Csa15g007370, Csa15g007650, Csa15g008360, Csa15g008990, Csa15g009750, Csa15g009910, Csa15g010270, Csa15g010280, Csa15g010310, Csa15g011060, Csa15g011080, Csa15g012720, Csa15g012900,
Csa15g014000, Csa15g014720, Csa15g015370, Csa15g015380, Csa15g015720, Csa15g018350, Csa15g018700, Csa15g019410, Csa15g019510, Csa15g019690, Csa15g019760, Csa15g019770, Csa15g020220, Csa15g020800, Csa15g020810, Csa15g020820, Csa15g020830, Csa15g020850, Csa15g020860, Csa15g023080, Csa15g024880, Csa15g026560, Csa15g026610, Csa15g029440, Csa15g031370,
Csa15g036970, Csa15g040660, Csa15g043070, Csa15g048570, Csa15g050400, Csa15g052680, Csa15g059750, Csa15g064370, Csa15g071920, Csa15g076090, Csa15g076270, Csa15g076310, Csa15g076400, Csa15g076410, Csa15g079420, Csa15g079610, Csa15g082730, Csa16g001000, Csa16g001060, Csa16g001390, Csa16g001500, Csa16g001550, Csa16g002390, Csa16g002580, Csa16g003460,
Csa16g003580, Csa16g003590, Csa16g003620, Csa16g004050, Csa16g004210, Csa16g006250, Csa16g006950, Csa16g009330, Csa16g012350, Csa16g012390, Csa16g012500, Csa16g016660, Csa16g016930, Csa16g027720, Csa16g031400, Csa16g032630, Csa16g034020, Csa16g034330, Csa16g034610, Csa16g035200, Csa16g035760, Csa16g035770, Csa16g035880, Csa16g038230, Csa16g038240,
Csa16g038630, Csa16g038990, Csa16g041470, Csa16g042390, Csa16g042830, Csa16g042840, Csa16g043120, Csa16g043160, Csa16g043210, Csa16g043310, Csa16g043570, Csa16g043730, Csa16g043740, Csa16g043750, Csa16g043970, Csa16g044200, Csa16g044650, Csa16g045350, Csa16g045370, Csa16g045730, Csa16g046080, Csa16g048440, Csa16g048450, Csa16g048630, Csa16g048950,
Csa16g051650, Csa16g052070, Csa16g052190, Csa16g053010, Csa16g053230, Csa16g053900, Csa16g055130, Csa17g001610, Csa17g001990, Csa17g002230, Csa17g003670, Csa17g004110, Csa17g006980, Csa17g007720, Csa17g008380, Csa17g010100, Csa17g010850, Csa17g011830, Csa17g011840, Csa17g012840, Csa17g013280, Csa17g013290, Csa17g013450, Csa17g013460, Csa17g013700,
Csa17g014290, Csa17g014360, Csa17g014370, Csa17g015550, Csa17g016390, Csa17g018740, Csa17g020700, Csa17g020870, Csa17g021400, Csa17g022750, Csa17g023190, Csa17g024100, Csa17g024640, Csa17g024820, Csa17g025010, Csa17g025120, Csa17g025310, Csa17g025350, Csa17g025470, Csa17g025550, Csa17g025790, Csa17g025800, Csa17g025980, Csa17g026060, Csa17g026100,
Csa17g026110, Csa17g026510, Csa17g028680, Csa17g029680, Csa17g029790, Csa17g029800, Csa17g030840, Csa17g034620, Csa17g034900, Csa17g042150, Csa17g043260, Csa17g043270, Csa17g054170, Csa17g055570, Csa17g069230, Csa17g079090, Csa17g080490, Csa17g084480, Csa17g087970, Csa17g088220, Csa17g088500, Csa17g089910, Csa17g092180, Csa17g092190, Csa17g093420,
Csa17g093440, Csa17g094160, Csa17g094270, Csa17g094910, Csa17g095350, Csa17g098500, Csa17g098640, Csa17g098750, Csa17g099020, Csa18g002670, Csa18g003160, Csa18g005520, Csa18g008070, Csa18g009680, Csa18g009990, Csa18g010240, Csa18g010780, Csa18g011230, Csa18g014000, Csa18g016070, Csa18g020810, Csa18g020820, Csa18g021090, Csa18g021680, Csa18g021760,
Csa18g021950, Csa18g021960, Csa18g023090, Csa18g023100, Csa18g023950, Csa18g024470, Csa18g025330, Csa18g026050, Csa18g027100, Csa18g028520, Csa18g028840, Csa18g028870, Csa18g029510, Csa18g029520, Csa18g031230, Csa18g032490, Csa18g033010, Csa18g033020, Csa18g033210, Csa18g033220, Csa18g034720, Csa18g035170, Csa18g037290, Csa18g037860, Csa18g038160,
Csa18g038480, Csa18g038690, Csa18g038810, Csa18g038820, Csa18g038890, Csa18g039180, Csa18g039320, Csa18g039360, Csa18g039560, Csa18g042400, Csa18g042410, Csa19g001360, Csa19g005130, Csa19g005810, Csa19g006590, Csa19g007760, Csa19g010390, Csa19g011720, Csa19g011800, Csa19g012000, Csa19g012350, Csa19g012360, Csa19g012390, Csa19g013000, Csa19g013010,
Csa19g013110, Csa19g013130, Csa19g013780, Csa19g013790, Csa19g013970, Csa19g014130, Csa19g015940, Csa19g020660, Csa19g020670, Csa19g020680, Csa19g021540, Csa19g021660, Csa19g021760, Csa19g021900, Csa19g022300, Csa19g022360, Csa19g022890, Csa19g024480, Csa19g024490, Csa19g025700, Csa19g025710, Csa19g025720, Csa19g026400, Csa19g028070, Csa19g028960,
Csa19g031080, Csa19g031410, Csa19g033140, Csa19g033550, Csa19g035560, Csa19g035950, Csa19g036810, Csa19g039250, Csa19g040860, Csa19g043430, Csa19g048070, Csa19g048380, Csa19g048590, Csa19g048600, Csa19g049280, Csa19g050710, Csa19g054600, Csa19g054790, Csa19g054830, Csa19g058610, Csa20g001220, Csa20g001840, Csa20g002170, Csa20g002220, Csa20g002230,
Csa20g002340, Csa20g002350, Csa20g002550, Csa20g003160, Csa20g003250, Csa20g005100, Csa20g005120, Csa20g005210, Csa20g006500, Csa20g006560, Csa20g006870, Csa20g009640, Csa20g009740, Csa20g010310, Csa20g012120, Csa20g012130, Csa20g012190, Csa20g015460, Csa20g017060, Csa20g018140, Csa20g018240, Csa20g018290, Csa20g018440, Csa20g020790, Csa20g021040,
Csa20g021320, Csa20g021940, Csa20g023340, Csa20g024230, Csa20g024650, Csa20g024660, Csa20g025960, Csa20g026740, Csa20g026750, Csa20g026830, Csa20g031820, Csa20g031830, Csa20g040640, Csa20g046270, Csa20g046280, Csa20g050350, Csa20g066480, Csa20g067580, Csa20g068810, Csa20g070150, Csa20g075900, Csa20g077500, Csa20g081630, Csa20g081870, GAPC2,
PSBO1, RH20

Regulon: Csa17g050480 targets
